Protein biosynthesis > ribosome biogenesis > large ribosomal subunit (LSU) > LSU proteome > component RPL5
Secale cereale, MapMan bin assignment (PLAZA 5.0)

Identifier: 17.1.2.1.3
Parent bin: Protein biosynthesis > ribosome biogenesis > large ribosomal subunit (LSU) > LSU proteome

Genes assigned to this bin (3):
- GWHGASIY008746
- GWHGASIY019786
- GWHGASIY028063
